L-proline degradation into L-glutamate in Amycolatopsis panacis

Class: Amino-acid degradation. Proteins placed by automatic annotation (unreviewed entries).

Sub-pathway: L-glutamate from L-proline
Step 1 of 2: proline dehydrogenase (EC 1.5.5.2). Genes: D5S19_14695 (A0A419I4C1)
  L-proline + a quinone = (S)-1-pyrroline-5-carboxylate + a quinol + H(+) [RHEA:23784]
Step 2 of 2: L-glutamate gamma-semialdehyde dehydrogenase (EC 1.2.1.88). Genes: pruA (D5S19_14690, A0A419I4H1)
  L-glutamate 5-semialdehyde + NAD(+) + H2O = L-glutamate + NADH + 2 H(+) [RHEA:30235]
